Organism: Schrenkiella parvula
Source: MapMan bin assignment (PLAZA 5.0)

Genes assigned to this bin (23):
Sp3g22310, Sp7g17590, Sp3g02050, Sp2g10600, Sp6g05810, Sp6g39000, Sp3g20530, Sp2g25190, Sp5g10360, Sp6g12060, Sp6g27310, Sp1g34200, Sp7g16360, Sp7g11770, Sp2g08640, Sp5g22990, Sp5g00190, Sp1g28570, Sp4g23930, Sp4g06150, Sp7g34770, Sp7g17540, SpUn0226_0010

MapMan bin: RNA biosynthesis > transcriptional regulation > transcription factor (HSF)
Identifier: 15.5.13
Parent bin: RNA biosynthesis > transcriptional regulation
